Organism: Oryza sativa Indica Group

Inferred computationally, by protein orthology, from the curated rice pathway; names of forms and residue numbers follow that pathway's proteins.

Steps:

1. Expression of ARF3
Outputs: BGIOSGA000812
Takes place in: nucleoplasm

Genes (1): BGIOSGA000812

Name of the pathway: Lateral root emergence
Plant Reactome R-OSI-9675304; GO: lateral root development (GO:0048527)

Parent pathway: Lateral root development